Organism: Salipiger pallidus. Proteins placed by automatic annotation (unreviewed entries).

Sub-pathway: L-homoserine from L-aspartate
Step 1 of 3: aspartate kinase (EC 2.7.2.4). Genes: GCM10011415_21530 (A0A8J2ZK04)
  L-aspartate + ATP = 4-phospho-L-aspartate + ADP [RHEA:23776]
Step 2 of 3: aspartate-semialdehyde dehydrogenase (EC 1.2.1.11). Genes: asd (GCM10011415_16640, A0A8J2ZJB9)
  L-aspartate 4-semialdehyde + phosphate + NADP(+) = 4-phospho-L-aspartate + NADPH + H(+) [RHEA:24284]

Sub-pathway: O-acetyl-L-homoserine from L-homoserine
Step 1 of 1: homoserine O-acetyltransferase (EC 2.3.1.31). Genes: metA (GCM10011415_24780, A0A8J3EHL2)
  L-homoserine + acetyl-CoA = O-acetyl-L-homoserine + CoA [RHEA:13701]

Not placed at a step:
Other members. Genes: GCM10011415_41660 (A0A8J2ZNJ7)

Pathway: L-methionine biosynthesis via de novo pathway (amino-acid biosynthesis) in Salipiger pallidus.
